L-histidine biosynthesis in Rubellimicrobium thermophilum DSM 16684

Class: Amino-acid biosynthesis. Proteins placed by automatic annotation (unreviewed entries).

Sub-pathway: L-histidine from 5-phospho-alpha-D-ribose 1-diphosphate
Step 1 of 9: ATP phosphoribosyltransferase (EC 2.4.2.17). Genes: ruthe_01196 (S9QYA5)
  1-(5-phospho-beta-D-ribosyl)-ATP + diphosphate = 5-phospho-alpha-D-ribose 1-diphosphate + ATP [RHEA:18473]
Step 2 of 9: phosphoribosyl-ATP diphosphatase (EC 3.6.1.31). Genes: ruthe_01243 (S9R367)
  1-(5-phospho-beta-D-ribosyl)-ATP + H2O = 1-(5-phospho-beta-D-ribosyl)-5'-AMP + diphosphate + H(+) [RHEA:22828]
Step 3 of 9: phosphoribosyl-AMP cyclohydrolase (EC 3.5.4.19); phosphoribosyl-ATP diphosphatase (EC 3.6.1.31). Genes: hisI (ruthe_00915, S9R2J8)
  1-(5-phospho-beta-D-ribosyl)-5'-AMP + H2O = 1-(5-phospho-beta-D-ribosyl)-5-[(5-phospho-beta-D-ribosylamino)methylideneamino]imidazole-4-carboxamide [RHEA:20049]
  1-(5-phospho-beta-D-ribosyl)-ATP + H2O = 1-(5-phospho-beta-D-ribosyl)-5'-AMP + diphosphate + H(+) [RHEA:22828]
Step 4 of 9: 1-(5-phosphoribosyl)-5-[(5-phosphoribosylamino)methylideneamino]imidazole-4-carboxamide isomerase (EC 5.3.1.16). Genes: hisA (ruthe_01239, S9SJ67)
  1-(5-phospho-beta-D-ribosyl)-5-[(5-phospho-beta-D-ribosylamino)methylideneamino]imidazole-4-carboxamide = 5-[(5-phospho-1-deoxy-D-ribulos-1-ylimino)methylamino]-1-(5-phospho-beta-D-ribosyl)imidazole-4-carboxamide [RHEA:15469]
Step 5 of 9: imidazole glycerol-phosphate synthase (EC 4.3.2.10). Genes: ruthe_01242 (S9R3C5)
  5-[(5-phospho-1-deoxy-D-ribulos-1-ylimino)methylamino]-1-(5-phospho-beta-D-ribosyl)imidazole-4-carboxamide + L-glutamine = D-erythro-1-(imidazol-4-yl)glycerol 3-phosphate + 5-amino-1-(5-phospho-beta-D-ribosyl)imidazole-4-carboxamide + L-glutamate + H(+) [RHEA:24793]
Step 5 of 9: imidazole glycerol-phosphate synthase (EC 4.3.2.10); glutaminase (EC 3.5.1.2). Genes: hisH (ruthe_01237, S9R3C0)
  5-[(5-phospho-1-deoxy-D-ribulos-1-ylimino)methylamino]-1-(5-phospho-beta-D-ribosyl)imidazole-4-carboxamide + L-glutamine = D-erythro-1-(imidazol-4-yl)glycerol 3-phosphate + 5-amino-1-(5-phospho-beta-D-ribosyl)imidazole-4-carboxamide + L-glutamate + H(+) [RHEA:24793]
  L-glutamine + H2O = L-glutamate + NH4(+) [RHEA:15889]
Step 6 of 9: imidazoleglycerol-phosphate dehydratase (EC 4.2.1.19). Genes: hisB (ruthe_01236, S9QYF7)
  D-erythro-1-(imidazol-4-yl)glycerol 3-phosphate = 3-(imidazol-4-yl)-2-oxopropyl phosphate + H2O [RHEA:11040]
Step 7 of 9: histidinol-phosphate transaminase (EC 2.6.1.9). Genes: hisC (ruthe_01496, S9R3W3)
  L-histidinol phosphate + 2-oxoglutarate = 3-(imidazol-4-yl)-2-oxopropyl phosphate + L-glutamate [RHEA:23744]
Step 9 of 9: histidinol dehydrogenase (EC 1.1.1.23). Genes: hisD (ruthe_01075, S9R2R2)
  L-histidinol + 2 NAD(+) + H2O = L-histidine + 2 NADH + 3 H(+) [RHEA:20641]
